Pathway: Arginine and proline metabolism - Thermococcus profundus
KEGG pathway tprf00330
Organism: Thermococcus profundus (Prokaryotes > Archaea > Methanobacteriota > Thermococcus)
Projected from a reference pathway through KEGG orthologs, so not all of it need apply to this organism.
Class: Metabolism > Amino acid metabolism

Polyamine biosynthesis, arginine => agmatine => putrescine => spermidine (module M00133, complete in this genome)
(1) L-Arginine => Agmatine. L-Arginine <=> Agmatine + CO2 (R00566, EC 4.1.1.19). Catalysed by arginine decarboxylase: A3L09_09255.
(2) Agmatine => Putrescine. Agmatine + H2O <=> Putrescine + Urea (R01157, EC 3.5.3.11). Catalysed by agmatinase: A3L09_10035, A3L09_07425.
(3) New starting compound: S-Adenosyl-L-methionine => S-Adenosylmethioninamine. S-Adenosyl-L-methionine + H+ <=> S-Adenosylmethioninamine + CO2 (R00178, EC 4.1.1.50). Catalysed by S-adenosylmethionine decarboxylase: A3L09_10575.
(4) S-Adenosylmethioninamine + Putrescine => Spermidine. S-Adenosylmethioninamine + Putrescine <=> 5'-Methylthioadenosine + Spermidine (R01920, EC 2.5.1.16). Catalysed by spermidine synthase: A3L09_09245.

Further reactions
Creatinine <=> Creatine. Creatinine + H2O <=> Creatine (R01884, EC 3.5.2.10). Catalysed by creatinine amidohydrolase: A3L09_09235.
L-erythro-4-Hydroxyglutamate => (4R)-4-Hydroxy-2-oxoglutarate. L-erythro-4-Hydroxyglutamate + 2-Oxoglutarate <=> (4R)-4-Hydroxy-2-oxoglutarate + L-Glutamate (R05052, EC 2.6.1.1). Catalysed by aspartate aminotransferase: A3L09_03190.

Modules complete in this genome
Polyamine biosynthesis, arginine => agmatine => putrescine => spermidine (M00133)
